Purine nucleoside salvage in Christensenella minuta

Class: Purine metabolism. Proteins placed by automatic annotation (unreviewed entries).

Member: purine-nucleoside phosphorylase (EC 2.4.2.1). Genes: HMPREF3293_02367 (A0A136Q376)
  a purine 2'-deoxy-D-ribonucleoside + phosphate = a purine nucleobase + 2-deoxy-alpha-D-ribose 1-phosphate [RHEA:36431]
